# Carbohydrate metabolism > nucleotide sugar biosynthesis

Organism: Triticum dicoccoides
Source: MapMan bin assignment (PLAZA 5.0)

Carbohydrate metabolism > nucleotide sugar biosynthesis > GDP-D-mannose biosynthesis (7):
LOC119277587, LOC119269578, TRIDC4BG043980, TRIDC1AG006140, NUDT9, LOC119290858, TRIDC4AG007050

Carbohydrate metabolism > nucleotide sugar biosynthesis > GDP-L-fucose biosynthesis (6):
LOC119304223, TRIDC7AG070370, TRIDC7BG064850, LOC119292137, TRIDC7AG008950, TRIDC4AG061030

Carbohydrate metabolism > nucleotide sugar biosynthesis > UDP-D-glucuronic acid biosynthesis (14):
LOC119286325, LOC119286871, LOC119289103, LOC119295449, LOC119303200, LOC119311874, LOC119329157, LOC119329804, LOC119337370, TRIDC1AG026270, TRIDC4BG007890, TRIDC6AG008780, TRIDC6BG013180, TRIDC7BG043780

Carbohydrate metabolism > nucleotide sugar biosynthesis > UDP-D-galacturonic acid biosynthesis (11):
TRIDC2BG065820, TRIDC7AG033200, LOC119290988, LOC119302170, LOC119332211, TRIDC7BG024320, LOC119341212, LOC119285124, LOC119356265, LOC119310972, TRIDC6BG061670

Carbohydrate metabolism > nucleotide sugar biosynthesis > UDP-D-xylose biosynthesis (12):
LOC119270696 LOC119278913 LOC119285317 LOC119290782 LOC119353321 TRIDC1AG034710 TRIDC1BG040060 TRIDC2BG016250 TRIDC3AG051130 TRIDC3BG057710 TRIDC4AG013500 TRIDC4BG036860

Carbohydrate metabolism > nucleotide sugar biosynthesis > nucleotide rhamnose biosynthesis (8):
LOC119307145, LOC119322532, LOC119348840, LOC119285295, LOC119298872, LOC119285406, LOC119317431, LOC119290802

Carbohydrate metabolism > nucleotide sugar biosynthesis > UDP-L-arabinose biosynthesis (22):
- LOC119302230 (probable UDP-arabinose 4-epimerase 1)
- LOC119311049 (probable UDP-arabinose 4-epimerase 1)
- LOC119315191 (L-arabinokinase-like)
- LOC119322264 (L-arabinokinase-like)
- LOC119329079 (probable UDP-arabinose 4-epimerase 3)
- LOC119329626 (L-arabinokinase-like)
- LOC119336809 (probable UDP-arabinose 4-epimerase 3)
- LOC119336812 (L-arabinokinase-like)
- LOC119353854 (UDP-arabinopyranose mutase 3-like)
- LOC119356479 (probable UDP-arabinose 4-epimerase 2)
- LOC119356736 (probable inactive UDP-arabinopyranose mutase 2)
- LOC119363034 (UDP-arabinopyranose mutase 3)
- LOC119365967 (probable inactive UDP-arabinopyranose mutase 2)
- TRIDC1AG040390
- TRIDC2BG070250
- TRIDC3AG044270
- TRIDC3BG050180
- TRIDC4AG026670
- TRIDC4BG024710
- TRIDC5AG012840
- TRIDC6AG021080
- TRIDC6AG025310

Carbohydrate metabolism > nucleotide sugar biosynthesis > UDP-D-glucose 4-epimerase (6):
- LOC119311222 (UDP-glucose 4-epimerase 3-like)
- LOC119349871 (UDP-glucose 4-epimerase 1-like)
- LOC119302550 (UDP-glucose 4-epimerase 3-like)
- TRIDC1AG065100
- TRIDC5BG031470
- TRIDC5AG029760

Carbohydrate metabolism > nucleotide sugar biosynthesis > UDP-N-acetylglucosamine biosynthesis (16):
TRIDC6BG050400, LOC119356210, LOC119300878, TRIDC7BG015020, LOC119365374, LOC119310825, LOC119308368, LOC119295608, LOC119337931, LOC119286201, TRIDC2BG039400, TRIDC7AG024490, LOC119302032, TRIDC6AG042980, TRIDC7AG043250, LOC119354477

Identifier: 3.13
Parent bin: Carbohydrate metabolism
Child terms with annotated genes: Carbohydrate metabolism > nucleotide sugar biosynthesis > GDP-D-mannose biosynthesis (7); Carbohydrate metabolism > nucleotide sugar biosynthesis > GDP-L-fucose biosynthesis (6); Carbohydrate metabolism > nucleotide sugar biosynthesis > UDP-D-glucuronic acid biosynthesis (14); Carbohydrate metabolism > nucleotide sugar biosynthesis > UDP-D-galacturonic acid biosynthesis (11); Carbohydrate metabolism > nucleotide sugar biosynthesis > UDP-D-xylose biosynthesis (12); Carbohydrate metabolism > nucleotide sugar biosynthesis > nucleotide rhamnose biosynthesis (8); Carbohydrate metabolism > nucleotide sugar biosynthesis > UDP-L-arabinose biosynthesis (22); Carbohydrate metabolism > nucleotide sugar biosynthesis > UDP-D-glucose 4-epimerase (6); Carbohydrate metabolism > nucleotide sugar biosynthesis > UDP-N-acetylglucosamine biosynthesis (16)
